DUMP biosynthesis in Polaribacter aquimarinus

Class: Pyrimidine metabolism. Proteins placed by automatic annotation (unreviewed entries).

Sub-pathway: dUMP from dCTP (dUTP route)
Step 2 of 2: dUTP diphosphatase (EC 3.6.1.23). Genes: dut (DIS07_05545, A0A2U2JC65)
  dUTP + H2O = dUMP + diphosphate + H(+) [RHEA:10248]
